L-homocysteine biosynthesis in Corythaixoides concolor

Class: Amino-acid biosynthesis. Proteins placed by automatic annotation (unreviewed entries).

Sub-pathway: L-homocysteine from S-adenosyl-L-homocysteine
Step 1 of 1: adenosylhomocysteinase (EC 3.13.2.1). Genes: Ahcya (CORCON_R14111, A0A7L0F7D6), Ahcyl1 (CORCON_R03061, A0A7L0FPM7), Ahcyl2 (CORCON_R03689, A0A7L0FUN8)
  S-adenosyl-L-homocysteine + H2O = L-homocysteine + adenosine [RHEA:21708]
